Pentose phosphate pathway in Bipolaris sorokiniana ND90Pr

Class: Carbohydrate degradation. Proteins placed by automatic annotation (unreviewed entries).

Sub-pathway: D-ribose 5-phosphate from D-ribulose 5-phosphate (non-oxidative stage)
Step 1 of 1: ribose-5-phosphate isomerase (EC 5.3.1.6). Genes: COCSADRAFT_76898 (M2TJK3)
  aldehydo-D-ribose 5-phosphate = D-ribulose 5-phosphate [RHEA:14657]

Sub-pathway: D-glyceraldehyde 3-phosphate and beta-D-fructose 6-phosphate from D-ribose 5-phosphate and D-xylulose 5-phosphate (non-oxidative stage)
Step 2 of 3: transaldolase (EC 2.2.1.2). Genes: COCSADRAFT_37458 (M2R9Y9), COCSADRAFT_355248 (M2T9C7)
  D-sedoheptulose 7-phosphate + D-glyceraldehyde 3-phosphate = D-erythrose 4-phosphate + beta-D-fructose 6-phosphate [RHEA:17053]

Sub-pathway: D-ribulose 5-phosphate from D-glucose 6-phosphate (oxidative stage)
Step 1 of 3: glucose-6-phosphate dehydrogenase (NADP(+)) (EC 1.1.1.49); glucose-6-phosphate dehydrogenase [NAD(P)(+)] (EC 1.1.1.363). Genes: COCSADRAFT_34503 (M2SZH5)
  D-glucose 6-phosphate + NADP(+) = 6-phospho-D-glucono-1,5-lactone + NADPH + H(+) [RHEA:15841]
Step 2 of 3: 6-phosphogluconolactonase (EC 3.1.1.31). Genes: COCSADRAFT_309177 (M2T9Z5)
  6-phospho-D-glucono-1,5-lactone + H2O = 6-phospho-D-gluconate + H(+) [RHEA:12556]
Step 3 of 3: phosphogluconate dehydrogenase (NADP(+)-dependent, decarboxylating) (EC 1.1.1.44). Genes: COCSADRAFT_78657 (M2SQG3), COCSADRAFT_34904 (M2TAU2)
  6-phospho-D-gluconate + NADP(+) = D-ribulose 5-phosphate + CO2 + NADPH [RHEA:10116]

Sub-pathway: D-xylulose 5-phosphate from D-ribulose 5-phosphate (non-oxidative stage)
Step 1 of 1: ribulose-phosphate 3-epimerase (EC 5.1.3.1). Genes: COCSADRAFT_38082 (M2T1Y6)
  D-ribulose 5-phosphate = D-xylulose 5-phosphate [RHEA:13677]

Not placed at a step:
Other members. Genes: COCSADRAFT_32810 (M2T6Y8)
